CTP biosynthesis via de novo pathway in Aeromicrobium camelliae

Class: Pyrimidine metabolism. Proteins placed by automatic annotation (unreviewed entries).

Sub-pathway: UDP from UMP (UMPK route)
Step 1 of 1: UMP kinase (EC 2.7.4.22). Genes: pyrH (EHW97_08635, A0A3N6X117)
  UMP + ATP = UDP + ADP [RHEA:24400]

Sub-pathway: CTP from UDP
Step 2 of 2: CTP synthase (glutamine hydrolyzing) (EC 6.3.4.2). Genes: pyrG (EHW97_14315, A0A3N6WKE4)
  UTP + L-glutamine + ATP + H2O = CTP + L-glutamate + ADP + phosphate + 2 H(+) [RHEA:26426]
  UTP + NH4(+) + ATP = CTP + ADP + phosphate + 2 H(+) [RHEA:16597]
  L-glutamine + H2O = L-glutamate + NH4(+) [RHEA:15889]
